Organism: Fluviispira multicolorata. Proteins placed by automatic annotation (unreviewed entries).

Sub-pathway: glycine from L-serine
Step 1 of 1: glycine hydroxymethyltransferase (EC 2.1.2.1). Genes: glyA (GCL57_14630, A0A833N323)
  (6R)-5,10-methylene-5,6,7,8-tetrahydrofolate + glycine + H2O = (6S)-5,6,7,8-tetrahydrofolate + L-serine [RHEA:15481]

Pathway: glycine biosynthesis (amino-acid biosynthesis) in Fluviispira multicolorata.
